Galactose metabolism in Mycolicibacterium bacteremicum

Class: Carbohydrate metabolism. Proteins placed by automatic annotation (unreviewed entries).

Member: UDP-glucose--hexose-1-phosphate uridylyltransferase (EC 2.7.7.12). Genes: BST17_14385 (A0A1W9YWT3)
  alpha-D-galactose 1-phosphate + UDP-alpha-D-glucose = alpha-D-glucose 1-phosphate + UDP-alpha-D-galactose [RHEA:13989]
Member: UDP-glucose 4-epimerase (EC 5.1.3.2). Genes: BST17_13545 (A0A1W9YXC4)
  UDP-alpha-D-glucose = UDP-alpha-D-galactose [RHEA:22168]
